L-lysine degradation via saccharopine pathway in Oryzomicrobium terrae

Class: Amino-acid degradation. Proteins placed by automatic annotation (unreviewed entries).

Sub-pathway: glutaryl-CoA from L-lysine
Step 6 of 6: dihydrolipoyllysine-residue succinyltransferase (EC 2.3.1.61). Genes: sucB (OTERR_14510, A0A5C1E9T3)
  N(6)-[(R)-dihydrolipoyl]-L-lysyl-[protein] + succinyl-CoA = N(6)-[(R)-S(8)-succinyldihydrolipoyl]-L-lysyl-[protein] + CoA [RHEA:15213]
